One subsystem of Photobacterium_phosphoreum_MAG_02_testmultiplegenomes (TheMEMOLab/SalmonMicrobialGenomeAtlas_SMGA), a genome-scale metabolic model of Photobacterium phosphoreum: 8 reactions and 12 genes.
The model file names no subsystems; reactions are grouped by the subsystem or pathway that their identifiers have in BiGG, VMH, KEGG or MetaCyc, so a group may be only a fragment of its pathway.

1. biotin synthase, EC 2.8.1.6
   2 S-Adenosyl-L-methionine + L-Cysteine + Dethiobiotin => 2 L-Methionine + L-Alanine + Biotin + 2 5'-Deoxyadenosine  (cytosol)
   Genes: Photobacterium_phosphoreum_MAG_02__testmultiplegenomes.RAST.CDS.1015 or Photobacterium_phosphoreum_MAG_02__testmultiplegenomes.RAST.CDS.2950

2. 3 oxo glutaryl acp methyl ester synthase
   Malonyl-[acyl-carrier protein] + Malonyl-acp-methyl-ester <=> CO2 + ACP + 3-Ketoglutaryl-ACP-methyl-ester  (cytosol)
   Genes: Photobacterium_phosphoreum_MAG_02__testmultiplegenomes.RAST.CDS.4759 or Photobacterium_phosphoreum_MAG_02__testmultiplegenomes.RAST.CDS.4092 or (Photobacterium_phosphoreum_MAG_02__testmultiplegenomes.RAST.CDS.3723 or Photobacterium_phosphoreum_MAG_02__testmultiplegenomes.RAST.CDS.85) or Photobacterium_phosphoreum_MAG_02__testmultiplegenomes.RAST.CDS.4095 or Photobacterium_phosphoreum_MAG_02__testmultiplegenomes.RAST.CDS.4108

3. 3 oxo glutaryl acp methyl ester reductase, EC 1.1.1.100
   H+ + NADPH + 3-Ketoglutaryl-ACP-methyl-ester <=> NADP+ + 3-Hydroxyglutaryl-ACP-methyl-ester  (cytosol)
   Genes: Photobacterium_phosphoreum_MAG_02__testmultiplegenomes.RAST.CDS.4093 or Photobacterium_phosphoreum_MAG_02__testmultiplegenomes.RAST.CDS.3721

4. RXN 11477c, EC 4.2.1.59
   3-Hydroxyglutaryl-ACP-methyl-ester => H2O + Enoylglutaryl-ACP-methyl-esters  (cytosol)
   Genes: Photobacterium_phosphoreum_MAG_02__testmultiplegenomes.RAST.CDS.1512

5. RXN 11478c, EC 1.3.1.10
   H+ + NADPH + Enoylglutaryl-ACP-methyl-esters <=> NADP+ + Glutaryl-ACP-methyl-esters  (cytosol)
   Genes: Photobacterium_phosphoreum_MAG_02__testmultiplegenomes.RAST.CDS.3086

6. RXN 11479c, EC 2.3.1.41
   Malonyl-[acyl-carrier protein] + Glutaryl-ACP-methyl-esters => CO2 + ACP + 3-Ketopimeloyl-ACP-methyl-esters  (cytosol)
   Genes: Photobacterium_phosphoreum_MAG_02__testmultiplegenomes.RAST.CDS.4759 or Photobacterium_phosphoreum_MAG_02__testmultiplegenomes.RAST.CDS.4095 or Photobacterium_phosphoreum_MAG_02__testmultiplegenomes.RAST.CDS.4108 or Photobacterium_phosphoreum_MAG_02__testmultiplegenomes.RAST.CDS.4092

7. 3 oxo pimeloyl acp methyl ester reductase, EC 1.1.1.100
   H+ + NADPH + 3-Ketopimeloyl-ACP-methyl-esters <=> NADP+ + 3-hydroxypimeloyl-ACP-methyl-esters  (cytosol)
   Genes: Photobacterium_phosphoreum_MAG_02__testmultiplegenomes.RAST.CDS.4093 or Photobacterium_phosphoreum_MAG_02__testmultiplegenomes.RAST.CDS.3721

8. RXN 11481c, EC 4.2.1.59
   3-hydroxypimeloyl-ACP-methyl-esters => H2O + Enoylpimeloyl-ACP-methyl-esters  (cytosol)
   Genes: Photobacterium_phosphoreum_MAG_02__testmultiplegenomes.RAST.CDS.1512

Genes: Photobacterium_phosphoreum_MAG_02__testmultiplegenomes.RAST.CDS.1015, Photobacterium_phosphoreum_MAG_02__testmultiplegenomes.RAST.CDS.2950, Photobacterium_phosphoreum_MAG_02__testmultiplegenomes.RAST.CDS.4093, Photobacterium_phosphoreum_MAG_02__testmultiplegenomes.RAST.CDS.3721, Photobacterium_phosphoreum_MAG_02__testmultiplegenomes.RAST.CDS.1512, Photobacterium_phosphoreum_MAG_02__testmultiplegenomes.RAST.CDS.3086, Photobacterium_phosphoreum_MAG_02__testmultiplegenomes.RAST.CDS.4759, Photobacterium_phosphoreum_MAG_02__testmultiplegenomes.RAST.CDS.4095, Photobacterium_phosphoreum_MAG_02__testmultiplegenomes.RAST.CDS.4108, Photobacterium_phosphoreum_MAG_02__testmultiplegenomes.RAST.CDS.4092, Photobacterium_phosphoreum_MAG_02__testmultiplegenomes.RAST.CDS.3723, Photobacterium_phosphoreum_MAG_02__testmultiplegenomes.RAST.CDS.85

Subsystem: biotin biosynthesis I